Pathway: Taurine and hypotaurine metabolism - Solicola gregarius
KEGG pathway sgrg00430
Organism: Solicola gregarius (Prokaryotes > Bacteria > Actinomycetota > Solicola)
The steps and any description are KEGG's general ones. This genome's genes are matched to them by orthology.
Class: Metabolism > Metabolism of other amino acids

Reactions:
* L-Cysteate => Taurine. L-Cysteate <=> Taurine + CO2 (R01682, EC 4.1.1.15). Catalysed by glutamate decarboxylase: L0C25_13360.
* 2-Oxoglutarate + Taurine => L-Glutamate + Sulfoacetaldehyde. Taurine + 2-Oxoglutarate <=> Sulfoacetaldehyde + L-Glutamate (R01684, EC 2.6.1.55). Catalysed by taurine---2-oxoglutarate transaminase: L0C25_13445.
* Sulfoacetaldehyde => Acetyl phosphate + Sulfite. Sulfoacetaldehyde + Orthophosphate <=> Acetyl phosphate + Sulfite (R05651, EC 2.3.3.15). Catalysed by sulfoacetaldehyde acetyltransferase: xsc (L0C25_12280).
* Sulfoacetyl-CoA => Sulfoacetaldehyde. Sulfoacetaldehyde + CoA + NADP+ <=> Sulfoacetyl-CoA + NADPH + H+ (R09557, EC 1.2.1.81). Catalysed by sulfoacetaldehyde dehydrogenase: L0C25_12205.
* L-Glutamate => 2-Oxoglutarate. L-Glutamate + NAD+ + H2O <=> 2-Oxoglutarate + Ammonia + NADH + H+ (R00243, EC 1.4.1.2). Catalysed by glutamate dehydrogenase: L0C25_16110.
* Taurine => 5-L-Glutamyl-taurine. (5-L-Glutamyl)-peptide + Taurine <=> Peptide + 5-L-Glutamyl-taurine (R01687, EC 2.3.2.2). Catalysed by gamma-glutamyltranspeptidase / glutathione hydrolase: L0C25_03820, ggt (L0C25_18890).
* L-Alanine <=> Pyruvate. L-Alanine + NAD+ + H2O <=> Pyruvate + Ammonia + NADH + H+ (R00396, EC 1.4.1.1). Catalysed by alanine dehydrogenase: ald (L0C25_12235), ald (L0C25_22155).
* 3-Sulfino-L-alanine => Hypotaurine. 3-Sulfino-L-alanine <=> Hypotaurine + CO2 (R02466, EC 4.1.1.15). Catalysed by glutamate decarboxylase: L0C25_13360.
